Pathway: Glycine, serine and threonine metabolism - Kaistella jeonii
KEGG pathway cjg00260
Organism: Kaistella jeonii (Prokaryotes > Bacteria > Bacteroidota > Kaistella)
The steps and any description are KEGG's general ones. This genome's genes are matched to them by orthology.
Class: Metabolism > Amino acid metabolism

Glycine cleavage system (module M00621, complete in this genome):
Step 1: Glycine + Lipoylprotein <=> [Protein]-S8-aminomethyldihydrolipoyllysine + CO2 (R03425, EC 1.4.4.2). Catalysed by glycine cleavage system P protein (glycine dehydrogenase): gcvP (NCTC13459_00395).
Step 2: [Protein]-S8-aminomethyldihydrolipoyllysine + Tetrahydrofolate <=> Dihydrolipoylprotein + 5,10-Methylenetetrahydrofolate + Ammonia (R04125, EC 2.1.2.10). Catalysed by glycine cleavage system T protein (aminomethyltransferase): gcvT (NCTC13459_03108).
Step 3: Dihydrolipoylprotein => Lipoylprotein. Dihydrolipoylprotein + NAD+ <=> Lipoylprotein + NADH + H+ (R03815, EC 1.8.1.4). Catalysed by dihydrolipoyl dehydrogenase: lpd (NCTC13459_00459), NCTC13459_00971.
Step 4: From the substrate of step 2: Glycine + Tetrahydrofolate => Ammonia + 5,10-Methylenetetrahydrofolate. Glycine + Tetrahydrofolate + NAD+ <=> 5,10-Methylenetetrahydrofolate + Ammonia + CO2 + NADH + H+ (R01221, EC 1.4.1.27). Catalysed by glycine cleavage system P protein (glycine dehydrogenase): gcvP; dihydrolipoyl dehydrogenase: lpd, NCTC13459_00971; glycine cleavage system T protein (aminomethyltransferase): gcvT; glycine cleavage system H protein: gcvH (NCTC13459_01349).

Cysteine biosynthesis, homocysteine + serine => cysteine (module M00338, complete in this genome):
Step 1: L-Serine + L-Homocysteine => L-Cystathionine. L-Serine + L-Homocysteine <=> L-Cystathionine + H2O (R01290, EC 4.2.1.22). Catalysed by cystathionine beta-synthase: cbs_1 (NCTC13459_00687), cbs_2 (NCTC13459_01129).
Step 2: L-Cystathionine <=> L-Cysteine. L-Cystathionine + H2O <=> L-Cysteine + Ammonia + 2-Oxobutanoate (R01001, EC 4.4.1.1). Catalysed by cystathionine gamma-lyase: metC (NCTC13459_01308).

Threonine biosynthesis, aspartate => homoserine => threonine (module M00018, partly present):
Step 1: L-Aspartate => 4-Phospho-L-aspartate. ATP + L-Aspartate <=> ADP + 4-Phospho-L-aspartate (R00480, EC 2.7.2.4). Catalysed by aspartate kinase: thrA_2 (NCTC13459_02774); bifunctional aspartokinase / homoserine dehydrogenase 1: thrA_1 (NCTC13459_01669).
Step 2: 4-Phospho-L-aspartate => L-Aspartate 4-semialdehyde. L-Aspartate 4-semialdehyde + Orthophosphate + NADP+ <=> 4-Phospho-L-aspartate + NADPH + H+ (R02291, EC 1.2.1.11). Catalysed by aspartate-semialdehyde dehydrogenase: asd (NCTC13459_01850).
Step 3: L-Aspartate 4-semialdehyde <=> L-Homoserine. L-Homoserine + NAD+ <=> L-Aspartate 4-semialdehyde + NADH + H+ (R01773, EC 1.1.1.3). Catalysed by bifunctional aspartokinase / homoserine dehydrogenase 1: thrA_1. Alternatively: L-Homoserine + NADP+ <=> L-Aspartate 4-semialdehyde + NADPH + H+ (R01775, EC 1.1.1.3). Catalysed by bifunctional aspartokinase / homoserine dehydrogenase 1: thrA_1.
Step 4: L-Homoserine => O-Phospho-L-homoserine. Reaction R01771. No gene is listed for this step.
Step 5: O-Phospho-L-homoserine => L-Threonine. O-Phospho-L-homoserine + H2O <=> L-Threonine + Orthophosphate (R01466, EC 4.2.3.1). Catalysed by threonine synthase: thrC (NCTC13459_01259).

Serine biosynthesis, glycerate-3P => serine (module M00020, partly present):
Step 1: 3-Phospho-D-glycerate <=> 3-Phosphonooxypyruvate. 3-Phospho-D-glycerate + NAD+ <=> 3-Phosphonooxypyruvate + NADH + H+ (R01513, EC 1.1.1.95). Catalysed by D-3-phosphoglycerate dehydrogenase / 2-oxoglutarate reductase: serA_1 (NCTC13459_00464), serA_2 (NCTC13459_02326), serA_3 (NCTC13459_03111).
Step 2: 3-Phosphonooxypyruvate <=> O-Phospho-L-serine. O-Phospho-L-serine + 2-Oxoglutarate <=> 3-Phosphonooxypyruvate + L-Glutamate (R04173, EC 2.6.1.52). Catalysed by phosphoserine aminotransferase: serC (NCTC13459_00465).
Step 3: O-Phospho-L-serine => L-Serine. Reaction R00582. No gene is listed for this step.

Further reactions:
Glycine <=> L-Serine. 5,10-Methylenetetrahydrofolate + Glycine + H2O <=> Tetrahydrofolate + L-Serine (R00945, EC 2.1.2.1). Catalysed by glycine hydroxymethyltransferase: glyA2 (NCTC13459_02648).
L-Serine => Pyruvate. L-Serine <=> Pyruvate + Ammonia (R00220, EC 4.3.1.17). Catalysed by L-serine dehydratase: tdcG (NCTC13459_00817).
L-Threonine <=> Glycine. L-Threonine <=> Glycine + Acetaldehyde (R00751, EC 4.1.2.48). Catalysed by threonine aldolase: ltaE (NCTC13459_01893).
Glycine <=> L-2-Amino-3-oxobutanoic acid. Acetyl-CoA + Glycine <=> CoA + L-2-Amino-3-oxobutanoic acid (R00371, EC 2.3.1.29). Catalysed by glycine C-acetyltransferase: kbl_1 (NCTC13459_00175), kbl_2 (NCTC13459_00688).
Glycine <=> L-Allothreonine. L-Allothreonine <=> Glycine + Acetaldehyde (R06171, EC 4.1.2.48). Catalysed by threonine aldolase: ltaE.
L-Serine => L-Cysteine. L-Serine + Hydrogen sulfide <=> L-Cysteine + H2O (R00891, EC 4.2.1.22). Catalysed by cystathionine beta-synthase: cbs_1, cbs_2.
L-Serine => Phosphatidylserine. CDP-diacylglycerol + L-Serine <=> CMP + Phosphatidylserine (R01800, EC 2.7.8.8). Catalysed by CDP-diacylglycerol---serine O-phosphatidyltransferase: NCTC13459_01152.
L-Serine => L-Tryptophan. L-Serine + Indoleglycerol phosphate <=> L-Tryptophan + D-Glyceraldehyde 3-phosphate + H2O (R02722, EC 4.2.1.20). Catalysed by tryptophan synthase alpha chain: trpA (NCTC13459_00850); tryptophan synthase beta chain: trpB (NCTC13459_00851).
2-Phospho-D-glycerate <=> 3-Phospho-D-glycerate (R01518, EC 5.4.2.12). Catalysed by 2,3-bisphosphoglycerate-independent phosphoglycerate mutase: gpmI (NCTC13459_00660).

Modules complete in this genome:
Cysteine biosynthesis, homocysteine + serine => cysteine (M00338)
Glycine cleavage system (M00621)
